Organism: Arachnia propionica. Proteins placed by automatic annotation (unreviewed entries).

Sub-pathway: acetyl-CoA from acetate
Step 1 of 2: acetate kinase (EC 2.7.2.1). Genes: ackA (NCTC12967_00296, A0A3N4CYW6)
  acetate + ATP = acetyl phosphate + ADP [RHEA:11352]
Step 2 of 2: phosphate acetyltransferase (EC 2.3.1.8). Genes: pta (NCTC12967_00297, A0A3N4D4K6)
  acetyl-CoA + phosphate = acetyl phosphate + CoA [RHEA:19521]

Pathway: acetyl-CoA biosynthesis (metabolic intermediate biosynthesis) in Arachnia propionica.
